Pathway: Starch and sucrose metabolism - Pseudoalteromonas maricaloris DSM 15914
KEGG pathway pmaz00500
Organism: Pseudoalteromonas maricaloris DSM 15914 (Prokaryotes > Bacteria > other Gammaproteobacteria > Pseudoalteromonas)
Projected from a reference pathway through KEGG orthologs, so not all of it need apply to this organism.
Class: Metabolism > Carbohydrate metabolism

Glycogen biosynthesis, glucose-1P => glycogen/starch (module M00854, complete in this genome):
(1) D-Glucose 1-phosphate => UDP-glucose. UTP + D-Glucose 1-phosphate <=> Diphosphate + UDP-glucose (R00289, EC 2.7.7.9). Catalysed by UTP--glucose-1-phosphate uridylyltransferase: galU (R5H13_02870), galU (R5H13_06220).
(2) UDP-glucose => Amylose. Reaction R00292. No gene is listed for this step.
(3) From the substrate of step 1: D-Glucose 1-phosphate => ADP-glucose. ATP + D-Glucose 1-phosphate <=> Diphosphate + ADP-glucose (R00948, EC 2.7.7.27). Catalysed by glucose-1-phosphate adenylyltransferase: glgC (R5H13_20640).
(4) ADP-glucose => Amylose. ADP-glucose + Amylose <=> ADP + Amylose (R02421, EC 2.4.1.21). Catalysed by starch synthase: R5H13_20645.
(5) Amylose <=> Starch (R02110, EC 2.4.1.18). Catalysed by 1,4-alpha-glucan branching enzyme: glgB (R5H13_20625).

Glycogen degradation, glycogen => glucose-6P (module M00855, partly present):
(1) Starch => D-Glucose 1-phosphate. Starch + Orthophosphate <=> Amylose + D-Glucose 1-phosphate (R02111, EC 2.4.1.1). Catalysed by glycogen phosphorylase: R5H13_20635; 4-alpha-glucanotransferase: malQ (R5H13_20620).
(2) D-Glucose 1-phosphate <=> D-Glucose 6-phosphate (R08639, EC 5.4.2.2). Catalysed by phosphoglucomutase: pgm (R5H13_09810).

Further reactions:
- Starch => Maltodextrin. Starch + n H2O <=> (n+1) Maltodextrin (R11261, EC 3.2.1.68). Catalysed by isoamylase: glgX (R5H13_20630).
- D-Glucose => D-Glucose 6-phosphate. ATP + D-Glucose <=> ADP + D-Glucose 6-phosphate (R00299, EC 2.7.1.2). Catalysed by glucokinase: glk (R5H13_07700); glucokinase: R5H13_18875.
- alpha,alpha-Trehalose => D-Glucose. alpha,alpha-Trehalose + H2O <=> 2 D-Glucose (R00010, EC 3.2.1.28). Catalysed by alpha,alpha-trehalase: R5H13_11245.
- D-Glucose 6-phosphate <=> D-Fructose 6-phosphate (R00771, EC 5.3.1.9). Catalysed by glucose-6-phosphate isomerase: pgi (R5H13_07325).
- alpha,alpha-Trehalose => alpha,alpha'-Trehalose 6-phosphate. alpha,alpha-Trehalose + Protein N(pi)-phospho-L-histidine <=> alpha,alpha'-Trehalose 6-phosphate + Protein histidine (R02780, EC 2.7.1.201). Catalysed by sugar PTS system EIIA component: R5H13_11130.
- Cellobiose => D-Glucose. Cellobiose + H2O <=> 2 D-Glucose (R00306, EC 3.2.1.21). Catalysed by beta-glucosidase: R5H13_19255; beta-glucosidase: R5H13_19265.
- Cellodextrin => Cellobiose + D-Glucose. Cellodextrin + (n-2) H2O <=> (n-2) D-Glucose + Cellobiose (R02887, EC 3.2.1.21). Catalysed by beta-glucosidase: R5H13_19255; beta-glucosidase: R5H13_19265.
- Starch => D-Glucose. Starch + H2O <=> D-Glucose + Starch (R01790, EC 3.2.1.3). Catalysed by glucoamylase: R5H13_07690.
- Starch <=> Dextrin + Maltose (R02112, EC 3.2.1.1). Catalysed by alpha-amylase: R5H13_24000.
- Maltose => D-Glucose. Maltose + H2O <=> 2 D-Glucose (R00028, EC 3.2.1.20). Catalysed by alpha-glucosidase: R5H13_00670, R5H13_07665.
- Maltose => Maltose 6'-phosphate. Protein N(pi)-phospho-L-histidine + Maltose <=> Protein histidine + Maltose 6'-phosphate (R04111, EC 2.7.1.208). Catalysed by sugar PTS system EIIA component: R5H13_11130.
- Maltose => D-Glucose + Amylose. Amylose + n D-Glucose <=> n Maltose (R05196, EC 2.4.1.25). Catalysed by 4-alpha-glucanotransferase: malQ.
- Dextrin => D-Glucose. Dextrin + H2O <=> D-Glucose + Dextrin (R01791, EC 3.2.1.3). Catalysed by glucoamylase: R5H13_07690.
- Maltodextrin => Maltose. Maltodextrin + H2O <=> Maltose (R11262, EC 3.2.1.1). Catalysed by alpha-amylase: R5H13_24000.
- Sucrose => D-Glucose + D-Fructose. Sucrose + H2O <=> D-Fructose + D-Glucose (R00801, EC 3.2.1.20). Catalysed by alpha-glucosidase: R5H13_00670, R5H13_07665.
- D-Fructose => D-Fructose 6-phosphate. ATP + D-Fructose <=> ADP + D-Fructose 6-phosphate (R00760, EC 2.7.1.4). Catalysed by fructokinase: R5H13_20090, R5H13_21360.
- Sucrose <=> D-Fructose + D-Glucose 1-phosphate. Sucrose + Orthophosphate <=> D-Fructose + D-Glucose 1-phosphate (R00803, EC 2.4.1.7). Catalysed by sucrose phosphorylase: gtfA (R5H13_20105).
- beta-D-Glucoside => D-Glucose. beta-D-Glucoside + H2O <=> D-Glucose + ROH (R03527, EC 3.2.1.21). Catalysed by beta-glucosidase: R5H13_19255; beta-glucosidase: R5H13_19265.

Modules complete in this genome:
- Glycogen biosynthesis, glucose-1P => glycogen/starch (M00854)
